Glyoxylate Metabolism in Azospirillum thiophilum BV S
Subsystem of EMBL GEMs Azospirillum thiophilum BV S, a genome-scale metabolic model of Azospirillum thiophilum BV S. It holds 3 reactions and 4 genes.
The model file names no subsystems; reactions are grouped by the subsystem or pathway that their identifiers have in BiGG, VMH, KEGG or MetaCyc, so a group may be only a fragment of its pathway.

1. Glyoxalate carboligase (GLXCL), EC 4.1.1.47
   2 Glyoxylate + H+ → 2-Hydroxy-3-oxopropanoate + CO2  (cytosol)
   Genes: WP_045584138.1

2. Glycolate dehydrogenase (NAD) (GLYCLTDx), EC 1.1.1.79
   Glyoxylate + H+ + NADH → Glycolate + NAD+  (cytosol)
   Genes: WP_045581194.1 or WP_045581578.1 or WP_045582084.1

3. Glycolate dehydrogenase (NADP) (GLYCLTDy), EC 1.1.1.79
   Glyoxylate + H+ + NADPH → Glycolate + NADP+  (cytosol)
   Genes: WP_045581194.1 or WP_045581578.1 or WP_045582084.1

Genes: WP_045584138.1, WP_045581194.1, WP_045581578.1, WP_045582084.1